DNA damage response > homologous recombination repair (HR) > DNA resection MRE11-RAD50-NBS1 (MRN) complex > component RAD50
Trochodendron aralioides, MapMan bin assignment (PLAZA 5.0)

Identifier: 14.3.3.2
Parent bin: DNA damage response > homologous recombination repair (HR) > DNA resection MRE11-RAD50-NBS1 (MRN) complex

Genes assigned to this bin (1):
- TAR362G1154
